Pathway: Glycerophospholipid metabolism - Paracoccidioides brasiliensis
KEGG pathway pbn00564
Organism: Paracoccidioides brasiliensis (Eukaryotes > Fungi > Ascomycetes > Eurotiomycetes)
Projected from a reference pathway through KEGG orthologs, so not all of it need apply to this organism.
Class: Metabolism > Lipid metabolism

Phosphatidylethanolamine (PE) biosynthesis, ethanolamine => PE (module M00092, complete in this genome)
1) Ethanolamine => Ethanolamine phosphate. ATP + Ethanolamine <=> ADP + Ethanolamine phosphate (R01468, EC 2.7.1.82). Catalysed by ethanolamine kinase: PADG_02844.
2) Ethanolamine phosphate => CDP-ethanolamine. CTP + Ethanolamine phosphate <=> Diphosphate + CDP-ethanolamine (R02038, EC 2.7.7.14). Catalysed by ethanolamine-phosphate cytidylyltransferase: PADG_05184.
3) CDP-ethanolamine => Phosphatidylethanolamine. CDP-ethanolamine + 1,2-Diacyl-sn-glycerol <=> CMP + Phosphatidylethanolamine (R02057, EC 2.7.8.1). Catalysed by ethanolaminephosphotransferase: PADG_06046, PADG_02532.

Phosphatidylethanolamine (PE) biosynthesis, PA => PS => PE (module M00093, complete in this genome)
1) Phosphatidate => CDP-diacylglycerol. CTP + Phosphatidate <=> Diphosphate + CDP-diacylglycerol (R01799, EC 2.7.7.41). Catalysed by phosphatidate cytidylyltransferase: PADG_02068.
2) CDP-diacylglycerol => Phosphatidylserine. CDP-diacylglycerol + L-Serine <=> CMP + Phosphatidylserine (R01800, EC 2.7.8.8). Catalysed by CDP-diacylglycerol---serine O-phosphatidyltransferase: PADG_04947.
3) Phosphatidylserine => Phosphatidylethanolamine. Phosphatidylserine <=> Phosphatidylethanolamine + CO2 (R02055, EC 4.1.1.65). Catalysed by phosphatidylserine decarboxylase: PADG_03492, PADG_06674.

Phosphatidylcholine (PC) biosynthesis, choline => PC (module M00090, partly present)
1) Choline => Choline phosphate. ATP + Choline <=> ADP + Choline phosphate (R01021, EC 2.7.1.32). Catalysed by choline kinase: PADG_06645.
2) Choline phosphate => CDP-choline. CTP + Choline phosphate <=> Diphosphate + CDP-choline (R01890, EC 2.7.7.15). Catalysed by choline-phosphate cytidylyltransferase: PADG_02299.
3) CDP-choline => Phosphatidylcholine. Reaction R01321. No gene is listed for this step.

Further reactions
  Phosphatidylethanolamine => Phosphatidyl-N-methylethanolamine. S-Adenosyl-L-methionine + Phosphatidylethanolamine <=> S-Adenosyl-L-homocysteine + Phosphatidyl-N-methylethanolamine (R02056, EC 2.1.1.17). Catalysed by phosphatidylethanolamine N-methyltransferase: PADG_03435.
  Phosphatidylcholine => Phosphatidate. Phosphatidylcholine + H2O <=> Phosphatidate + Choline (R01310, EC 3.1.4.4). Catalysed by phospholipase D1/2: PADG_05941, PADG_01064.
  Phosphatidate => 1,2-Diacyl-sn-glycerol. Phosphatidate + H2O <=> 1,2-Diacyl-sn-glycerol + Orthophosphate (R02239, EC 3.1.3.4). Catalysed by phosphatidate phosphatase LPIN: PADG_06751; diacylglycerol diphosphate phosphatase / phosphatidate phosphatase: PADG_03554, PADG_03143.
  1,2-Diacyl-sn-glycerol => Diacylglycerylhomoserine. 1,2-Diacyl-sn-glycerol + S-Adenosyl-L-methionine <=> Diacylglycerylhomoserine + 5'-Methylthioadenosine (R09072). Catalysed by betaine lipid synthase: PADG_01202.
  Diacylglycerylhomoserine => Diacylglyceryl-N,N,N-trimethylhomoserine. Diacylglycerylhomoserine + 3 S-Adenosyl-L-methionine <=> Diacylglyceryl-N,N,N-trimethylhomoserine + 3 S-Adenosyl-L-homocysteine (R09073). Catalysed by betaine lipid synthase: PADG_01202.
  1,2-Diacyl-sn-glycerol => Phosphatidate. CTP + 1,2-Diacyl-sn-glycerol <=> CDP + Phosphatidate (R09944, EC 2.7.1.174). Catalysed by diacylglycerol kinase (CTP): PADG_00789.
  Phosphatidylcholine => Choline phosphate + 1,2-Diacyl-sn-glycerol. Phosphatidylcholine + H2O <=> 1,2-Diacyl-sn-glycerol + Choline phosphate (R01312, EC 3.1.4.3). Catalysed by phospholipase C: PADG_05993.
  Phosphatidylcholine => 1-Acyl-sn-glycero-3-phosphocholine. Phosphatidylcholine + H2O <=> 1-Acyl-sn-glycero-3-phosphocholine + Fatty acid (R01315, EC 3.1.1.4). Catalysed by TAG lipase / steryl ester hydrolase / phospholipase A2 / LPA acyltransferase: PADG_03079; cytosolic phospholipase A2: PADG_12248.
  1-Acyl-sn-glycero-3-phosphocholine => Phosphatidylcholine. Acyl-CoA + 1-Acyl-sn-glycero-3-phosphocholine <=> CoA + Phosphatidylcholine (R01318, EC 2.3.1.23). Catalysed by lysophospholipid acyltransferase: PADG_06237.
  1-Acyl-sn-glycero-3-phosphocholine => sn-Glycero-3-phosphocholine. 1-Acyl-sn-glycero-3-phosphocholine + H2O <=> sn-Glycero-3-phosphocholine + Fatty acid (R02746, EC 3.1.1.5). Catalysed by lysophospholipase I: PADG_11804; lysophospholipid hydrolase: PADG_00189.
  sn-Glycero-3-phosphocholine => sn-Glycerol 3-phosphate + Choline. sn-Glycero-3-phosphocholine + H2O <=> Choline + sn-Glycerol 3-phosphate (R01030, EC 3.1.4.46). Catalysed by glycerophosphoryl diester phosphodiesterase: PADG_02065; glycerophosphodiester phosphodiesterase: PADG_05542.
  sn-Glycerol 3-phosphate <=> Glycerone phosphate. sn-Glycerol 3-phosphate + NAD+ <=> Glycerone phosphate + NADH + H+ (R00842, EC 1.1.1.8). Catalysed by glycerol-3-phosphate dehydrogenase (NAD+): PADG_08018.
  1-Acyl-sn-glycerol 3-phosphate => Phosphatidate. Phosphatidate + CoA <=> 1-Acyl-sn-glycerol 3-phosphate + Acyl-CoA (R02241, EC 2.3.1.51). Catalysed by lysophosphatidate acyltransferase: PADG_05196; lysophospholipid acyltransferase: PADG_06237; TAG lipase / steryl ester hydrolase / phospholipase A2 / LPA acyltransferase: PADG_03079; 1-acylglycerol-3-phosphate O-acyltransferase: PADG_07244.
  sn-Glycerol 3-phosphate <=> Glycerone phosphate. sn-Glycerol 3-phosphate + FAD <=> Glycerone phosphate + FADH2 (R00848, EC 1.1.5.3). Catalysed by glycerol-3-phosphate dehydrogenase: PADG_12033, PADG_02367.
  sn-Glycerol 3-phosphate => 1-Acyl-sn-glycerol 3-phosphate. sn-Glycerol 3-phosphate + Acyl-CoA <=> 1-Acyl-sn-glycerol 3-phosphate + CoA (R00851, EC 2.3.1.15). Catalysed by glycerol-3-phosphate O-acyltransferase / dihydroxyacetone phosphate acyltransferase: PADG_00837, PADG_01722.
  2-Acyl-sn-glycero-3-phosphocholine => sn-Glycero-3-phosphocholine. 2-Acyl-sn-glycero-3-phosphocholine + H2O <=> sn-Glycero-3-phosphocholine + Fatty acid (R02747, EC 3.1.1.5). Catalysed by lysophospholipid hydrolase: PADG_00189.
  Phosphatidylethanolamine => Phosphatidate. Phosphatidylethanolamine + H2O <=> Ethanolamine + Phosphatidate (R02051, EC 3.1.4.4). Catalysed by phospholipase D1/2: PADG_05941, PADG_01064.
  Phosphatidylethanolamine => Ethanolamine phosphate + 1,2-Diacyl-sn-glycerol. Phosphatidylethanolamine + H2O <=> 1,2-Diacyl-sn-glycerol + Ethanolamine phosphate (R02052, EC 3.1.4.3). Catalysed by phospholipase C: PADG_05993.
  Phosphatidylethanolamine => 1-Acyl-sn-glycero-3-phosphoethanolamine. Phosphatidylethanolamine + H2O <=> 1-Acyl-sn-glycero-3-phosphoethanolamine + Fatty acid (R02053, EC 3.1.1.4). Catalysed by TAG lipase / steryl ester hydrolase / phospholipase A2 / LPA acyltransferase: PADG_03079; cytosolic phospholipase A2: PADG_12248.
  1-Acyl-sn-glycero-3-phosphoethanolamine => sn-Glycero-3-phosphoethanolamine. 1-Acyl-sn-glycero-3-phosphoethanolamine + H2O <=> Fatty acid + sn-Glycero-3-phosphoethanolamine (R03416, EC 3.1.1.5). Catalysed by lysophospholipase I: PADG_11804; lysophospholipid hydrolase: PADG_00189.
  sn-Glycero-3-phosphoethanolamine => Ethanolamine + sn-Glycerol 3-phosphate. sn-Glycero-3-phosphoethanolamine + H2O <=> Ethanolamine + sn-Glycerol 3-phosphate (R01470, EC 3.1.4.46). Catalysed by glycerophosphoryl diester phosphodiesterase: PADG_02065; glycerophosphodiester phosphodiesterase: PADG_05542.
  1-Acyl-sn-glycero-3-phosphoethanolamine => Phosphatidylethanolamine. Phosphatidylethanolamine + CoA <=> 1-Acyl-sn-glycero-3-phosphoethanolamine + Acyl-CoA (R04480, EC 2.3.1.23). Catalysed by lysophospholipid acyltransferase: PADG_06237.
  2-Acyl-sn-glycero-3-phosphoethanolamine => sn-Glycero-3-phosphoethanolamine. 2-Acyl-sn-glycero-3-phosphoethanolamine + H2O <=> Fatty acid + sn-Glycero-3-phosphoethanolamine (R03417, EC 3.1.1.5). Catalysed by lysophospholipid hydrolase: PADG_00189.
  CDP-diacylglycerol => Phosphatidylglycerophosphate. CDP-diacylglycerol + sn-Glycerol 3-phosphate <=> CMP + Phosphatidylglycerophosphate (R01801, EC 2.7.8.5). Catalysed by CDP-diacylglycerol---glycerol-3-phosphate 3-phosphatidyltransferase: PADG_02223.
  Phosphatidylglycerophosphate => Phosphatidylglycerol. Phosphatidylglycerophosphate + H2O <=> Phosphatidylglycerol + Orthophosphate (R02029, EC 3.1.3.27). Catalysed by phosphatidylglycerophosphatase: PADG_02000.
  Phosphatidylglycerol => 1,2-Diacyl-sn-glycerol + 1,2-Diacyl-sn-glycerol. Phosphatidylglycerol + H2O <=> 1,2-Diacyl-sn-glycerol + sn-Glycerol 3-phosphate (R02027, EC 3.1.4.3, 3.1.4.-). Catalysed by phospholipase C: PADG_05993; phosphatidylglycerol phospholipase C: PADG_03282.
  CDP-diacylglycerol + Phosphatidylglycerol => Cardiolipin. Phosphatidylglycerol + CDP-diacylglycerol <=> Cardiolipin + CMP (R02030, EC 2.7.8.41). Catalysed by cardiolipin synthase (CMP-forming): PADG_06250.
  Cardiolipin => Monolysocardiolipin. Cardiolipin + H2O <=> Monolysocardiolipin + Fatty acid (R09038, EC 3.1.1.-). Catalysed by cardiolipin-specific phospholipase: PADG_07903.
  Monolysocardiolipin => Cardiolipin. Acyl-CoA + Monolysocardiolipin <=> CoA + Cardiolipin (R09037, EC 2.3.1.-). Catalysed by monolysocardiolipin acyltransferase: PADG_12240.
  CDP-diacylglycerol => 1-Phosphatidyl-D-myo-inositol. CDP-diacylglycerol + myo-Inositol <=> CMP + 1-Phosphatidyl-D-myo-inositol (R01802, EC 2.7.8.11). Catalysed by CDP-diacylglycerol--inositol 3-phosphatidyltransferase: PADG_06669.
  1-Acylglycerophosphoinositol => 1-Phosphatidyl-D-myo-inositol. Acyl-CoA + 1-Acylglycerophosphoinositol <=> CoA + 1-Phosphatidyl-D-myo-inositol (R09034, EC 2.3.1.-). Catalysed by lysophospholipid acyltransferase: PADG_06237.
  1-Acyl-sn-glycero-3-phosphoserine => Phosphatidylserine. Acyl-CoA + 1-Acyl-sn-glycero-3-phosphoserine <=> CoA + Phosphatidylserine (R09035, EC 2.3.1.-). Catalysed by lysophospholipid acyltransferase: PADG_06237.
  1-Acyl-sn-glycero-3-phosphoglycerol => Phosphatidylglycerol. Acyl-CoA + 1-Acyl-sn-glycero-3-phosphoglycerol <=> CoA + Phosphatidylglycerol (R09036, EC 2.3.1.-). Catalysed by lysophospholipid acyltransferase: PADG_06237.

Other genes on the map
  PADG_03112: uncharacterized protein [K13333; EC 3.1.1.5]

Modules complete in this genome
  Phosphatidylethanolamine (PE) biosynthesis, ethanolamine => PE (M00092)
  Phosphatidylethanolamine (PE) biosynthesis, PA => PS => PE (M00093)
